Pathway: alpha-Linolenic acid metabolism - Campylobacter geochelonis
KEGG pathway cgeo00592
Organism: Campylobacter geochelonis (Prokaryotes > Bacteria > Campylobacterota > Campylobacter)
Derived from the reference map by orthology, which does not show that the pathway is active here.
Class: Metabolism > Lipid metabolism

Reactions:
* Phosphatidylcholine => (9Z,12Z,15Z)-Octadecatrienoic acid. Phosphatidylcholine + H2O <=> 1-Acyl-sn-glycero-3-phosphocholine + (9Z,12Z,15Z)-Octadecatrienoic acid (R07859, EC 3.1.1.4). Catalysed by phospholipase A1/A2: pldA (CGEO_1843).
* Phosphatidylcholine => (9Z,12Z,15Z)-Octadecatrienoic acid. Phosphatidylcholine + H2O <=> 2-Acyl-sn-glycero-3-phosphocholine + (9Z,12Z,15Z)-Octadecatrienoic acid (R07860, EC 3.1.1.32). Catalysed by phospholipase A1/A2: pldA.
